# External stimuli response > gravity > sensing and signalling > transcription factor (SHR)

Organism: Musa acuminata
Source: MapMan bin assignment (PLAZA 5.0)

Genes assigned to this bin (6):
Ma08_g31390 Ma01_g15900 Ma09_g20690 Ma09_g02320 Ma10_g16450 Ma04_g17020

Identifier: 26.3.1.4
Parent bin: External stimuli response > gravity > sensing and signalling
